# Lysosome - Candidatus Pelagisphaera phototrophica
KEGG pathway ppht04142
Organism: Candidatus Pelagisphaera phototrophica (Prokaryotes > Bacteria > Verrucomicrobiota > Pelagisphaera)
Derived from the reference map by orthology, which does not show that the pathway is active here.
Class: Cellular Processes > Transport and catabolism

Genes
  GA004_11510: formylglycine-generating enzyme family protein [K13444; EC 1.8.3.7]
  GA004_12250: formylglycine-generating enzyme family protein [K13444; EC 1.8.3.7]
  GA004_05025: glycoside hydrolase [K01186; EC 3.2.1.18]
  GA004_10660: glycoside hydrolase [K01186; EC 3.2.1.18]
  GA004_08615: N(4)-(beta-N-acetylglucosaminyl)-L-asparaginase [K01444; EC 3.5.1.26]
